Organism: Flavobacterium franklandianum. Proteins placed by automatic annotation (unreviewed entries).

Other members. Genes: fahA (FNW17_07070, A0A553CMJ9)

Pathway: L-phenylalanine degradation (amino-acid degradation) in Flavobacterium franklandianum.
